A KEGG organism pathway
Organism: Lolium perenne (perennial ryegrass) (Eukaryotes > Plants > Monocots > Grass family)
Projected from a reference pathway through KEGG orthologs, so not all of it need apply to this organism.

[Reaction sequence 1 (genes listed for only part of it)]
Step 1: (9Z,12Z,15Z)-Octadecatrienoic acid => 13(S)-HPOT. (9Z,12Z,15Z)-Octadecatrienoic acid + Oxygen <=> 13(S)-HPOT (R07869, EC 1.13.11.12). Catalysed by lipoxygenase: 127294086, 127296979, 127307567, 127307568, 127307569, 127311299, 127316850, 127335021, 127341439.
Step 2: 13(S)-HPOT => (9Z,15Z)-(13S)-12,13-Epoxyoctadeca-9,11,15-trienoic acid. 13(S)-HPOT <=> (9Z,15Z)-(13S)-12,13-Epoxyoctadeca-9,11,15-trienoic acid + H2O (R07863, EC 4.2.1.92). Catalysed by hydroperoxide dehydratase: 127292676, 127296237, 127296241, 127306279, 127307742, 127324039.
Step 3: (9Z,15Z)-(13S)-12,13-Epoxyoctadeca-9,11,15-trienoic acid <=> (9S,13S,15Z)-12-Oxophyto-10,15-dienoate (R03402, EC 5.3.99.6). Catalysed by allene oxide cyclase: 127332563.
Step 4: (9S,13S,15Z)-12-Oxophyto-10,15-dienoate => (9S,13S,15Z)-12-Oxo-10,11-dihydrophyto-15-enoate. (9S,13S,15Z)-12-Oxo-10,11-dihydrophyto-15-enoate + NADP+ <=> (9S,13S,15Z)-12-Oxophyto-10,15-dienoate + NADPH + H+ (R03401, EC 1.3.1.42). Catalysed by 12-oxophytodienoic acid reductase: 127293426, 127295188, 127297232, 127307271, 127316191, 127317717, 127317721, 127318111, 127318501, 127319172, 127319200, 127326124, 127326167, 127326197, 127330469, 127334973, 127334977, 127341275, 127344512, 127345048, 139829763, 139829988, 139835806.
Step 5: (9S,13S,15Z)-12-Oxo-10,11-dihydrophyto-15-enoate => OPC8-CoA. ATP + (9S,13S,15Z)-12-Oxo-10,11-dihydrophyto-15-enoate + CoA <=> AMP + Diphosphate + OPC8-CoA (R07887, EC 6.2.1.-). Catalysed by OPC-8:0 CoA ligase 1: 127348079.
Step 6: OPC8-CoA => trans-2-Enoyl-OPC8-CoA. OPC8-CoA + FAD <=> trans-2-Enoyl-OPC8-CoA + FADH2 (R07888, EC 1.3.3.6). Catalysed by acyl-CoA oxidase: 127292701, 127292707, 127295278, 127311716, 127313681, 127313684.
Step 7: trans-2-Enoyl-OPC8-CoA => 3-Oxo-OPC8-CoA. 3-Hydroxy-OPC8-CoA <=> trans-2-Enoyl-OPC8-CoA + H2O (R07889, EC 4.2.1.17). Catalysed by enoyl-CoA hydratase/3-hydroxyacyl-CoA dehydrogenase: 127295720, 127317334, 127327153, 127349247. Alternatively: 3-Hydroxy-OPC8-CoA + NAD+ <=> 3-Oxo-OPC8-CoA + NADH + H+ (R07890, EC 1.1.1.211, 1.1.1.35). Catalysed by enoyl-CoA hydratase/3-hydroxyacyl-CoA dehydrogenase: 127295720, 127317334, 127327153, 127349247.
Step 8: 3-Oxo-OPC8-CoA => OPC6-CoA. OPC6-CoA + Acetyl-CoA <=> CoA + 3-Oxo-OPC8-CoA (R07891, EC 2.3.1.16). Catalysed by acetyl-CoA acyltransferase 1: 127299276, 127305339.
Step 9: OPC6-CoA => trans-2-Enoyl-OPC6-CoA. OPC6-CoA + FAD <=> trans-2-Enoyl-OPC6-CoA + FADH2 (R07892, EC 1.3.3.6). Catalysed by acyl-CoA oxidase: 127292701, 127292707, 127295278, 127311716, 127313681, 127313684.
Step 10: trans-2-Enoyl-OPC6-CoA => 3-Oxo-OPC6-CoA. 3-Hydroxy-OPC6-CoA <=> trans-2-Enoyl-OPC6-CoA + H2O (R07893, EC 4.2.1.17). Catalysed by enoyl-CoA hydratase/3-hydroxyacyl-CoA dehydrogenase: 127295720, 127317334, 127327153, 127349247. Alternatively: 3-Hydroxy-OPC6-CoA + NAD+ <=> 3-Oxo-OPC6-CoA + NADH + H+ (R07894, EC 1.1.1.211, 1.1.1.35). Catalysed by enoyl-CoA hydratase/3-hydroxyacyl-CoA dehydrogenase: 127295720, 127317334, 127327153, 127349247.
Step 11: 3-Oxo-OPC6-CoA => OPC4-CoA. OPC4-CoA + Acetyl-CoA <=> CoA + 3-Oxo-OPC6-CoA (R07895, EC 2.3.1.16). Catalysed by acetyl-CoA acyltransferase 1: 127299276, 127305339.
Step 12: OPC4-CoA => trans-2-Enoyl-OPC4-CoA. OPC4-CoA + FAD <=> trans-2-Enoyl-OPC4-CoA + FADH2 (R07896, EC 1.3.3.6). Catalysed by acyl-CoA oxidase: 127292701, 127292707, 127295278, 127311716, 127313681, 127313684.
Step 13: trans-2-Enoyl-OPC4-CoA => 3-Oxo-OPC4-CoA. 3-Hydroxy-OPC4-CoA <=> trans-2-Enoyl-OPC4-CoA + H2O (R07897, EC 4.2.1.17). Catalysed by enoyl-CoA hydratase/3-hydroxyacyl-CoA dehydrogenase: 127295720, 127317334, 127327153, 127349247. Alternatively: 3-Hydroxy-OPC4-CoA + NAD+ <=> 3-Oxo-OPC4-CoA + NADH + H+ (R07898, EC 1.1.1.211, 1.1.1.35). Catalysed by enoyl-CoA hydratase/3-hydroxyacyl-CoA dehydrogenase: 127295720, 127317334, 127327153, 127349247.
Step 14: 3-Oxo-OPC4-CoA => (+)-7-Isojasmonic acid CoA. (+)-7-Isojasmonic acid CoA + Acetyl-CoA <=> CoA + 3-Oxo-OPC4-CoA (R07899, EC 2.3.1.16). Catalysed by acetyl-CoA acyltransferase 1: 127299276, 127305339.
Step 15: (+)-7-Isojasmonic acid CoA => (+)-7-Isojasmonic acid. Reaction R07902. No gene is listed for this step.

[Further reactions]
(9Z,12Z,15Z)-Octadecatrienoic acid => 9(S)-HPOT. (9Z,12Z,15Z)-Octadecatrienoic acid + Oxygen <=> 9(S)-HPOT (R07864, EC 1.13.11.12). Catalysed by lipoxygenase: 127294086, 127296979, 127307567, 127307568, 127307569, 127311299, 127316850, 127335021, 127341439.
9(S)-HPOT => 9,10-EOT. 9(S)-HPOT <=> 9,10-EOT + H2O (R07865, EC 4.2.1.92). Catalysed by hydroperoxide dehydratase: 127292676, 127296237, 127296241, 127306279, 127307742, 127324039.
9(S)-HPOT => 3,6-Nonadienal + 9-Oxononanoic acid. 9(S)-HPOT <=> 9-Oxononanoic acid + 3,6-Nonadienal (R07868). Catalysed by hydroperoxide lyase: 127308892.
13(S)-HPOT => 3-Hexenal + 12-Oxo-9(Z)-dodecenoic acid. 13(S)-HPOT <=> 12-Oxo-9(Z)-dodecenoic acid + 3-Hexenal (R07870). Catalysed by hydroperoxide lyase: 127308892.
3-Hexenal => 3-Hexenol. 3-Hexenal + NADH + H+ <=> 3-Hexenol + NAD+ (R10783, EC 1.1.1.1). Catalysed by alcohol dehydrogenase class-P: 127294100, 127294101, 127294103, 127294104, 127294105, 127306969, 127326240, 127331230, 127331235, 127345651.
9-Hydroxy-12-oxo-10(E),15(Z)-octadecadienoic acid => 9-Hydroxy-12-oxo-15(Z)-octadecenoic acid. 9-Hydroxy-12-oxo-10(E),15(Z)-octadecadienoic acid + NADPH + H+ <=> 9-Hydroxy-12-oxo-15(Z)-octadecenoic acid + NADP+ (R12141, EC 1.3.1.-). Catalysed by chloroplastic oxoene reductase: 127302238, 127302260, 127334294.
Phosphatidylcholine => (9Z,12Z,15Z)-Octadecatrienoic acid. Phosphatidylcholine + H2O <=> 1-Acyl-sn-glycero-3-phosphocholine + (9Z,12Z,15Z)-Octadecatrienoic acid (R07859, EC 3.1.1.4). Catalysed by secretory phospholipase A2: 127293233; TAG lipase / steryl ester hydrolase / phospholipase A2 / LPA acyltransferase: 127336270, 127343989.
Phosphatidylcholine => (9Z,12Z,15Z)-Octadecatrienoic acid. Phosphatidylcholine + H2O <=> 2-Acyl-sn-glycero-3-phosphocholine + (9Z,12Z,15Z)-Octadecatrienoic acid (R07860, EC 3.1.1.32). Catalysed by phospholipase A1: 127319718; phospholipase A1: 127302389, 127336188.

Name of this pathway: alpha-Linolenic acid metabolism - Lolium perenne (perennial ryegrass)
KEGG pathway lper00592
Class: Metabolism > Lipid metabolism

[Modules complete in this genome]
Jasmonic acid biosynthesis (M00113)
